Organism: Cenchrus purpureus
Source: MapMan bin assignment (PLAZA 5.0)

Genes assigned to this bin (2):
- GWHGAORA007398
- GWHGAORA048410

MapMan bin: Amino acid metabolism > biosynthesis > shikimate family > shikimate pathway > 3-dehydroquinate synthase
Identifier: 4.1.5.1.2
Parent bin: Amino acid metabolism > biosynthesis > shikimate family > shikimate pathway
